FAD biosynthesis in Pseudomonas protegens CHA0

Class: Cofactor biosynthesis. Proteins placed by automatic annotation (unreviewed entries).

Sub-pathway: FAD from FMN
Step 1 of 1: FAD synthase (EC 2.7.7.2); riboflavin kinase (EC 2.7.1.26). Genes: ribF (PFLCHA0_c52960, A0A2C9ETN5)
  FMN + ATP + H(+) = FAD + diphosphate [RHEA:17237]
  riboflavin + ATP = FMN + ADP + H(+) [RHEA:14357]
